A KEGG organism pathway
Organism: Actinoplanes sp. SE50 (Prokaryotes > Bacteria > Actinomycetota > Actinoplanes)
The steps and any description are KEGG's general ones. This genome's genes are matched to them by orthology.

Reaction sequence 1:
(1) 5-Phospho-alpha-D-ribose 1-diphosphate <=> 1-(5-Phospho-D-ribosyl)-ATP. 1-(5-Phospho-D-ribosyl)-ATP + Diphosphate <=> ATP + 5-Phospho-alpha-D-ribose 1-diphosphate (R01071, EC 2.4.2.17). Catalysed by ATP phosphoribosyltransferase: ACWT_6315.
(2) 1-(5-Phospho-D-ribosyl)-ATP => Phosphoribosyl-AMP. 1-(5-Phospho-D-ribosyl)-ATP + H2O <=> Phosphoribosyl-AMP + Diphosphate (R04035, EC 3.6.1.31). Catalysed by phosphoribosyl-ATP pyrophosphohydrolase: ACWT_6316.
(3) Phosphoribosyl-AMP => 5-(5-Phospho-D-ribosylaminoformimino)-1-(5-phosphoribosyl)-imidazole-4-carboxamide. Phosphoribosyl-AMP + H2O <=> 5-(5-Phospho-D-ribosylaminoformimino)-1-(5-phosphoribosyl)-imidazole-4-carboxamide (R04037, EC 3.5.4.19). Catalysed by phosphoribosyl-AMP cyclohydrolase: ACWT_1680.
(4) 5-(5-Phospho-D-ribosylaminoformimino)-1-(5-phosphoribosyl)-imidazole-4-carboxamide <=> N-(5'-Phospho-D-1'-ribulosylformimino)-5-amino-1-(5''-phospho-D-ribosyl)-4-imidazolecarboxamide (R04640, EC 5.3.1.16). Catalysed by phosphoribosyl isomerase A: ACWT_1662.
(5) N-(5'-Phospho-D-1'-ribulosylformimino)-5-amino-1-(5''-phospho-D-ribosyl)-4-imidazolecarboxamide => D-erythro-1-(Imidazol-4-yl)glycerol 3-phosphate. N-(5'-Phospho-D-1'-ribulosylformimino)-5-amino-1-(5''-phospho-D-ribosyl)-4-imidazolecarboxamide + L-Glutamine <=> D-erythro-1-(Imidazol-4-yl)glycerol 3-phosphate + 1-(5'-Phosphoribosyl)-5-amino-4-imidazolecarboxamide + L-Glutamate (R04558, EC 4.3.2.10). Catalysed by imidazole glycerol-phosphate synthase subunit HisF: ACWT_1663; imidazole glycerol-phosphate synthase subunit HisH: ACWT_1660.
(6) D-erythro-1-(Imidazol-4-yl)glycerol 3-phosphate => 3-(Imidazol-4-yl)-2-oxopropyl phosphate. D-erythro-1-(Imidazol-4-yl)glycerol 3-phosphate <=> 3-(Imidazol-4-yl)-2-oxopropyl phosphate + H2O (R03457, EC 4.2.1.19). Catalysed by imidazoleglycerol-phosphate dehydratase: ACWT_1659.
(7) 3-(Imidazol-4-yl)-2-oxopropyl phosphate <=> L-Histidinol phosphate. L-Histidinol phosphate + 2-Oxoglutarate <=> 3-(Imidazol-4-yl)-2-oxopropyl phosphate + L-Glutamate (R03243, EC 2.6.1.9). Catalysed by histidinol-phosphate aminotransferase: ACWT_1185, ACWT_1658, ACWT_6066, ACWT_7899.
(8) L-Histidinol phosphate => L-Histidinol. L-Histidinol phosphate + H2O <=> L-Histidinol + Orthophosphate (R03013, EC 3.1.3.15). Catalysed by histidinol-phosphatase (PHP family): ACWT_4249; histidinol-phosphatase: ACWT_5084, ACWT_7444.
(9) L-Histidinol => L-Histidinal. L-Histidinol + NAD+ <=> L-Histidinal + NADH + H+ (R03012, EC 1.1.1.23). Catalysed by histidinol dehydrogenase: ACWT_1657.
(10) L-Histidinal => L-Histidine. L-Histidinal + H2O + NAD+ <=> L-Histidine + NADH + H+ (R01163, EC 1.1.1.23). Catalysed by histidinol dehydrogenase: ACWT_1657.

Reaction sequence 2 (genes listed for only part of it):
(1) L-Glutamate + L-Cysteine => gamma-L-Glutamyl-L-cysteine. ATP + L-Glutamate + L-Cysteine <=> ADP + Orthophosphate + gamma-L-Glutamyl-L-cysteine (R00894, EC 6.3.2.2). Catalysed by glutamate---cysteine ligase: ACWT_2177, ACWT_6294.
(2) New starting compound: L-Histidine => Hercynine. L-Histidine + 3 S-Adenosyl-L-methionine + H+ <=> Hercynine + 3 S-Adenosyl-L-homocysteine (R01169, EC 2.1.1.44). Catalysed by L-histidine Nalpha-methyltransferase: ACWT_6291.
(3) gamma-L-Glutamyl-L-cysteine + Hercynine => gamma-L-Glutamyl-S-(hercyn-2-yl)-L-cysteine S-oxide. Hercynine + gamma-L-Glutamyl-L-cysteine + Oxygen <=> gamma-L-Glutamyl-S-(hercyn-2-yl)-L-cysteine S-oxide + H2O (R11013, EC 1.14.99.50). Catalysed by gamma-glutamyl hercynylcysteine S-oxide synthase: ACWT_6293.
(4) gamma-L-Glutamyl-S-(hercyn-2-yl)-L-cysteine S-oxide => S-(Hercyn-2-yl)-L-cysteine S-oxide. gamma-L-Glutamyl-S-(hercyn-2-yl)-L-cysteine S-oxide + H2O <=> S-(Hercyn-2-yl)-L-cysteine S-oxide + L-Glutamate (R11021, EC 3.5.1.118). Catalysed by gamma-glutamyl hercynylcysteine S-oxide hydrolase: ACWT_6292.
(5) S-(Hercyn-2-yl)-L-cysteine S-oxide => Ergothioneine. Reaction R11023. No gene is listed for this step.

Reaction sequence 3 (genes listed for only part of it):
(1) L-Histidine => Urocanate. L-Histidine <=> Urocanate + Ammonia (R01168, EC 4.3.1.3). Catalysed by histidine ammonia-lyase: ACWT_1054.
(2) Urocanate => 4-Imidazolone-5-propanoate. 4-Imidazolone-5-propanoate <=> Urocanate + H2O (R02914, EC 4.2.1.49). Catalysed by urocanate hydratase: ACWT_1058.
(3) 4-Imidazolone-5-propanoate => N-Formimino-L-glutamate. 4-Imidazolone-5-propanoate + H2O <=> N-Formimino-L-glutamate (R02288, EC 3.5.2.7). Catalysed by imidazolonepropionase: ACWT_1055.
(4) N-Formimino-L-glutamate => N-Formyl-L-glutamate. Reaction R02286. No gene is listed for this step.
(5) N-Formyl-L-glutamate => L-Glutamate. Reaction R00525. No gene is listed for this step.

Further reactions:
- Imidazole-4-acetaldehyde => Imidazole-4-acetate. Imidazole-4-acetaldehyde + NAD+ + H2O <=> Imidazole-4-acetate + NADH + H+ (R04065, EC 1.2.1.3). Catalysed by aldehyde dehydrogenase (NAD+): ACWT_7541, ACWT_7624.

Compounds on the reference map, across all species:
L-Glutamate; 2-Oxoglutarate; L-Aspartate; 5-Phospho-alpha-D-ribose 1-diphosphate; L-Histidine; Carnosine; Histamine; N-Formimino-L-glutamate; Urocanate; L-Histidinol; N-Formyl-L-aspartate; N-Formyl-L-glutamate; L-Histidinol phosphate; N(pi)-Methyl-L-histidine; beta-Alanyl-N(pi)-methyl-L-histidine; 3-(Imidazol-4-yl)-2-oxopropyl phosphate; L-Histidinal; 1-(5-Phospho-D-ribosyl)-ATP; Phosphoribosyl-AMP; Imidazole-4-acetate; Imidazol-5-yl-pyruvate; N-Formimino-L-aspartate; 4-Imidazolone-5-propanoate; 1-(5-Phosphoribosyl)imidazole-4-acetate; D-erythro-1-(Imidazol-4-yl)glycerol 3-phosphate; 1-(5'-Phosphoribosyl)-5-amino-4-imidazolecarboxamide; 5-(5-Phospho-D-ribosylaminoformimino)-1-(5-phosphoribosyl)-imidazole-4-carboxamide; N-(5'-Phospho-D-1'-ribulosylformimino)-5-amino-1-(5''-phospho-D-ribosyl)-4-imidazolecarboxamide; N-Methylhistamine; Imidazole-4-acetaldehyde; (1-Ribosylimidazole)-4-acetate; 4-Imidazolone-5-acetate; 4-(beta-Acetylaminoethyl)imidazole; Hydantoin-5-propionate; Imidazole lactate; Ergothioneine; Thiourocanic acid; 4-Oxoglutaramate; Hercynine; Methylimidazole acetaldehyde; Methylimidazoleacetic acid; N-Carbamyl-L-glutamate; Isoglutamine; Formylisoglutamine; Dihydrourocanate; S-(Hercyn-2-yl)-L-cysteine S-oxide; gamma-L-Glutamyl-S-(hercyn-2-yl)-L-cysteine S-oxide

Name of this pathway: Histidine metabolism - Actinoplanes sp. SE50
KEGG pathway acts00340
Class: Metabolism > Amino acid metabolism

Modules complete in this genome:
- Histidine biosynthesis, PRPP => histidine (M00026)

Related pathways:
- Pentose phosphate pathway; Purine metabolism; Alanine, aspartate and glutamate metabolism
